Organism: Jannaschia seosinensis. Proteins placed by automatic annotation (unreviewed entries).

Sub-pathway: (R)-pantoate from 3-methyl-2-oxobutanoate
Step 2 of 2: 2-dehydropantoate 2-reductase (EC 1.1.1.169). Genes: JSE7799_03667 (A0A0M7BHV5)
  (R)-pantoate + NADP(+) = 2-dehydropantoate + NADPH + H(+) [RHEA:16233]

Pathway: (R)-pantothenate biosynthesis (cofactor biosynthesis) in Jannaschia seosinensis.
